AMP biosynthesis via de novo pathway in Bombiscardovia coagulans

Class: Purine metabolism. Proteins placed by automatic annotation (unreviewed entries).

Sub-pathway: AMP from IMP
Step 1 of 2: adenylosuccinate synthase (EC 6.3.4.4). Genes: purA (BOCO_1022, A0A261EQT0)
  IMP + L-aspartate + GTP = N(6)-(1,2-dicarboxyethyl)-AMP + GDP + phosphate + 2 H(+) [RHEA:15753]
